Riboflavin biosynthesis in Cephaloticoccus primus

Class: Cofactor biosynthesis. Proteins placed by automatic annotation (unreviewed entries).

Sub-pathway: 5-amino-6-(D-ribitylamino)uracil from GTP
Step 2 of 4: diaminohydroxyphosphoribosylaminopyrimidine deaminase (EC 3.5.4.26); 5-amino-6-(5-phosphoribosylamino)uracil reductase (EC 1.1.1.193). Genes: AXK11_03960 (A0A139SPX8)
  2,5-diamino-6-hydroxy-4-(5-phosphoribosylamino)-pyrimidine + H2O + H(+) = 5-amino-6-(5-phospho-D-ribosylamino)uracil + NH4(+) [RHEA:21868]
  5-amino-6-(5-phospho-D-ribitylamino)uracil + NADP(+) = 5-amino-6-(5-phospho-D-ribosylamino)uracil + NADPH + H(+) [RHEA:17845]

Sub-pathway: riboflavin from 2-hydroxy-3-oxobutyl phosphate and 5-amino-6-(D-ribitylamino)uracil
Step 1 of 2: 6,7-dimethyl-8-ribityllumazine synthase (EC 2.5.1.78). Genes: ribH (AXK11_00850, A0A139SUV6)
  (2S)-2-hydroxy-3-oxobutyl phosphate + 5-amino-6-(D-ribitylamino)uracil = 6,7-dimethyl-8-(1-D-ribityl)lumazine + phosphate + 2 H2O + H(+) [RHEA:26152]
